Peroxisome - Methanospirillum hungatei
KEGG pathway mhu04146
Organism: Methanospirillum hungatei (Prokaryotes > Archaea > Methanobacteriota > Methanospirillum)
Genes are placed on KEGG's reference pathway by orthology. The organism may not use every step.
Class: Cellular Processes > Transport and catabolism

Peroxisomes are essential organelles that play a key role in redox signalling and lipid homeostasis. They contribute to many crucial metabolic processes such as fatty acid oxidation, biosynthesis of ether lipids and free radical detoxification. The biogenesis of peroxisomes starts with the early peroxins PEX3, PEX16 and PEX19 and proceeds via several steps. The import of membrane proteins into peroxisomes needs PEX19 for recognition, targeting and insertion via docking at PEX3. Matrix proteins in the cytosol are recognized by peroxisomal targeting signals (PTS) and transported to the docking complex at the peroxisomal membrane. Peroxisomes' deficiencies lead to severe and often fatal inherited peroxisomal disorders (PD). PDs are usually classified in two groups. The first group is disorders of peroxisome biogenesis which include Zellweger syndrome, and the second group is single peroxisomal enzyme deficiencies.

## Genes
- Mhun_2450: AMP-dependent synthetase and ligase [K01897; EC 6.2.1.3]
- Mhun_3158: AMP-dependent synthetase and ligase [K01897; EC 6.2.1.3]
- Mhun_1582: NUDIX hydrolase [K03426; EC 3.6.1.22]
- Mhun_2890: mevalonate kinase [K00869; EC 2.7.1.36]
- Mhun_2974: Superoxide dismutase [K04564; EC 1.15.1.1]
